L-arginine degradation VI (arginase 2 pathway)

Organism: Dokdonia sp. MED134
Source: GCF_000152925Cyc (gene list; steps from MetaCyc) (computationally predicted pathway/genome database)

Identifier: ARG-PRO-PWY
Pathway class: L-arginine Degradation
Linked pathways: L-proline -> L-proline degradation I
Expected taxonomic range: Viridiplantae; Cyanobacteriota; Fungi
Key reactions: arginase; pyrroline-5-carboxylate reductase
References: PMID 6997271, 7009582, 8759304, 14263163, 10648527

Summary (from the reference record of this pathway):
General Background

Arginase-mediated L-arginine degradation is widely distributed in the biosphere and is found in all primary kingdoms [PMID 8759304]. The first step in this process, catalyzed by the enzyme arginase, is the hydrolysis of L-arginine to form L-ornithine and urea.

There are many variations of the arginase pathway, since the fate of the products of the arginase reaction may be different in different organisms. Variants of arginase-based L-arginine-degradation pathways include L-arginine degradation I (arginase pathway), L-arginine degradation VI (arginase 2 pathway), and L-arginine degradation VII (arginase 3 pathway).

About This Pathway

The preferred nitrogen sources of Saccharomyces cerevisiae are ammonia, L-asparagine, and L-glutamine. However, if these sources are not available, Saccharomyces cerevisiae is able to utilize arginine as its sole nitrogen source.

Earlier work has established that Saccharomyces cerevisiae converts L-arginine via L-ornithine to L-glutamate-5-semialdehyde, which undergoes a spontaneous cyclization reaction, forming (S)-1-pyrroline-5-carboxylate (P5C). This sequence of reactions is identical to the "classical" arginase pathway (see L-arginine degradation I (arginase pathway)) [PMID 14263163]. However, while in the "classical" pathway P5C is coverted to L-glutamate, it was shown that in Saccharomyces cerevisiae it is converted to L-proline by the enzyme P5C reductase [PMID 6997271]. The L-proline that is formed is then catabolized to L-glutamate by the normal L-proline degradation pathway (see L-proline degradation).

Since P5C is also an intermediate in the L-proline degradation pathway, it occurs twice in the path from L-arginine to L-glutamate. Thus P5C can be converted to either L-glutamate (by the enzyme Δ1-pyrroline-5-carboxylate dehydrogenase) or to L-proline by P5C reductase [PMID 6997271]. Futile cycling between L-proline and P5C is prevented by subcellular compartmentalization - while Δ1-pyrroline-5-carboxylate dehydrogenase is a mitochondrial enzyme, P5C reductase is located in the cytoplasm [PMID 7009582].

The first two enzyme in this pathway, arginase and ornithine aminotransferase, are inducible by L-arginine. pyrroline-5-carboxylate reductase is constitutive, and the last two enzymes ( proline dehydrogenase and Δ1-pyrroline-5-carboxylate dehydrogenase) are inducible by L-proline.

There has also been a report that the cyanobacterium Synechocystis sp. PCC 6803 utilizes the same pathway, catabolizing L-arginine into L-proline, which is eventually converted to L-glutamate [PMID 10648527]. The authors suggest that the bacteria utilize this pathway as part of the process of conversion of the cyanobacterial storage compound cyanophycin (multi-L-arginyl-poly-L-aspartate) into L-glutamine, a preferred nitrogen source.

Reactions in order:
1. H2O + L-arginine => urea + L-ornithine (EC 3.5.3.1; ARGINASE-RXN)
2. L-ornithine + 2-oxoglutarate => L-glutamate + L-glutamate 5-semialdehyde (EC 2.6.1.13; ORNITHINE-GLU-AMINOTRANSFERASE-RXN)
3. L-glutamate 5-semialdehyde <=> H+ + H2O + (S)-1-pyrroline-5-carboxylate (SPONTPRO-RXN; spontaneous)
4. (S)-1-pyrroline-5-carboxylate + NAD(P)H + 2 H+ => L-proline + NAD(P)+ (EC 1.5.1.2; PYRROLINECARBREDUCT-RXN)

Genes (3): MED134_RS11750, MED134_RS13875, MED134_RS06105
